AGORA2 Campylobacter rectus RM3267: Exchange/demand reaction
Organism: Campylobacter rectus RM3267
111 reactions and 99 genes.

- ATP + H2O => ADP + H+ + phosphate in the cytosol. Demand for ATP, Cytosolic, no gene assigned. MetaNetX MNXR892.
- => DNA replication in the cytosol. DNA replication, encoded by (g.2258.peg.2593 or g.2258.peg.2934) and g.2258.peg.1164 and (g.2258.peg.1865 or g.2258.peg.853) and unknown gene and g.2258.peg.995 and unknown genes and g.2258.peg.1181 and unknown genes and g.2258.peg.2749 and g.2258.peg.936 and (g.2258.peg.917 or g.2258.peg.135) and unknown gene and g.2258.peg.1415 and unknown genes and g.2258.peg.1045 and unknown genes and g.2258.peg.1795 and unknown gene.
- => Protein biosynthesis in the cytosol. Protein biosynthesis, encoded by unknown gene and g.2258.peg.681 and g.2258.peg.1770 and g.2258.peg.327 and g.2258.peg.210 and g.2258.peg.2924 and g.2258.peg.204 and g.2258.peg.65 and g.2258.peg.2544 and g.2258.peg.585 and g.2258.peg.1200 and g.2258.peg.978 and g.2258.peg.214 and g.2258.peg.398 and g.2258.peg.2450 and g.2258.peg.2561 and g.2258.peg.691 and g.2258.peg.3031 and g.2258.peg.25 and g.2258.peg.279 and g.2258.peg.1685 and g.2258.peg.2384 and g.2258.peg.484 and g.2258.peg.1788 and g.2258.peg.242 and unknown gene and g.2258.peg.677 and g.2258.peg.2270 and g.2258.peg.1227 and g.2258.peg.2283 and g.2258.peg.2732 and g.2258.peg.363 and g.2258.peg.2085 and g.2258.peg.2517 and g.2258.peg.253 and g.2258.peg.34 and g.2258.peg.73 and g.2258.peg.2018 and g.2258.peg.329 and g.2258.peg.282 and g.2258.peg.15 and g.2258.peg.1962 and g.2258.peg.239 and g.2258.peg.1436 and g.2258.peg.212 and g.2258.peg.582 and g.2258.peg.1992 and g.2258.peg.1258 and g.2258.peg.463 and g.2258.peg.633 and g.2258.peg.63 and g.2258.peg.2171 and g.2258.peg.2466 and g.2258.peg.1107 and g.2258.peg.2289 and g.2258.peg.492 and g.2258.peg.644 and g.2258.peg.781 and g.2258.peg.3022 and unknown gene and g.2258.peg.640 and g.2258.peg.2679 and g.2258.peg.74 and g.2258.peg.2264 and g.2258.peg.2097 and g.2258.peg.800 and g.2258.peg.2647 and g.2258.peg.758 and g.2258.peg.869 and (g.2258.peg.2733 or g.2258.peg.511) and g.2258.peg.664 and g.2258.peg.2275 and g.2258.peg.277 and g.2258.peg.1050 and g.2258.peg.1129 and g.2258.peg.76 and g.2258.peg.966.
- => RNA transcription in the cytosol. RNA transcription, encoded by g.2258.peg.2415 and unknown gene and g.2258.peg.1513 and g.2258.peg.206 and g.2258.peg.1590 and unknown gene and g.2258.peg.718 and g.2258.peg.2502 and g.2258.peg.1048 and g.2258.peg.1948 and g.2258.peg.250 and unknown gene and g.2258.peg.2961.
Boundary reactions, cytosol, leaves the system: 4-Hydroxy-benzyl alcohol; 5-deoxyribose; Sodium; Biotin; 5-Deoxyadenosine; L-homocysteine; KDO(2)-lipid IV(A) with laurate; [ThiS protein].
Boundary reactions, cytosol, both ways: 4,5-dihydroxy-2,3-pentanedione; Produced biomass; Sulfur; Thiocarboxy-[ThiS protein].
Boundary reactions, extracellular space, both ways: meso-2,6-Diaminoheptanedioate; 2-Demethylmenaquinone 8; 7-Aminoclonazepam; L-cysteate(1-); Acetate; 7-Amino Nitrozepam; L-asparagine; L-aspartate; Biotin; butanesulfonate; benzoate; Benzamide; calcium(2+); Cadmium; L-cysteinylglycine; Chloramphenicol; Choline; Citrate; Chloride; Carbon dioxide; Co2+; L-Carnitine; crotonobetaine; Cu2+; Clonazepam; 1,4-Dihydroxy-2-naphthoate; Dimethyl sulfide; Dimethyl sulfoxide; ethanesulfonate; Fe3+; Folate; Fumarate; gamma-butyrobetaine; Glycine; Oxidized glutathione; proton; Water; Hydrogen sulfide; hexanesulfonate; Hg2+; Hypoxanthine; L-isoleucine; Isethionic acid; potassium; L-leucine; L-lysine; L-malate; D-Methionine; L-methionine; L-Methionine Sulfoxide; magnesium; Mn2+; 3-(n-Morpholino)Propanesulfonic Acid; Menaquinone 8; methanesulfonate; Nitrogen; Nitrous oxide; Sodium; Nicotinate; Nitrosochloramphenicol; Ammonium; Nitrite; Nitrate; Nitrazepam, Benzalin, Neozepam; O2; octadecanoate (n-C18:0); Ornithine; Lead; p-Cresol; L-phenylalanine; Protoheme; hydrogenphosphate; (R)-Pantothenate; Diphosphate; L-proline; Pyridoxamine; Pyridoxal; Pyridoxine; Ubiquinone-8; Siroheme; sulfate; Spermidine; Succinate; sulfoacetate; Taurine; Thiamin; Thymidine; trimethylamine; Trimethylamine N-oxide; thiosulfate(2-); tetradecanoate (n-C14:0); uracil; Uridine; L-valine; Zinc.